Pathway: Glutathione metabolism - Alienimonas californiensis
KEGG pathway acaf00480
Organism: Alienimonas californiensis (Prokaryotes > Bacteria > Planctomycetota > Alienimonas)
The steps and any description are KEGG's general ones. This genome's genes are matched to them by orthology.
Class: Metabolism > Metabolism of other amino acids

Reactions
* L-Glutamate => gamma-L-Glutamyl-L-cysteine. ATP + L-Glutamate + L-Cysteine <=> ADP + Orthophosphate + gamma-L-Glutamyl-L-cysteine (R00894, EC 6.3.2.2). Catalysed by glutamate---cysteine ligase / carboxylate-amine ligase: ybdK (CA12_07590).
* 5-Oxoproline => L-Glutamate. ATP + 5-Oxoproline + 2 H2O <=> ADP + Orthophosphate + L-Glutamate (R00251, EC 3.5.2.9). Catalysed by 5-oxoprolinase (ATP-hydrolysing) subunit A: CA12_27280; 5-oxoprolinase (ATP-hydrolysing) subunit B: kipI (CA12_27270); 5-oxoprolinase (ATP-hydrolysing) subunit C: kipA (CA12_27260).
* NADPH + Glutathione disulfide => NADP+ + Glutathione. 2 Glutathione + NADP+ <=> Glutathione disulfide + NADPH + H+ (R00115, EC 1.8.1.7). Catalysed by glutathione reductase (NADPH): garB (CA12_31970).
* Glutathione => Glutathione disulfide. Hydrogen peroxide + 2 Glutathione <=> Glutathione disulfide + 2 H2O (R00274, EC 1.11.1.9). Catalysed by glutathione peroxidase: gpx1 (CA12_06070).
* Glutathione => Cys-Gly + L-Glutamate. Glutathione + H2O <=> Cys-Gly + L-Glutamate (R00494, EC 3.4.19.13). Catalysed by gamma-glutamyltranspeptidase / glutathione hydrolase: ggt (CA12_40170).
* Cys-Gly => Glycine + L-Cysteine. Cys-Gly + H2O <=> L-Cysteine + Glycine (R00899, EC 3.4.11.1). Catalysed by leucyl aminopeptidase: pepA (CA12_30520).
* Glutathione + L-Amino acid => (5-L-Glutamyl)-L-amino acid + Cys-Gly. Glutathione + L-Amino acid <=> Cys-Gly + (5-L-Glutamyl)-L-amino acid (R01262, EC 2.3.2.2). Catalysed by gamma-glutamyltranspeptidase / glutathione hydrolase: ggt.
* R-S-Glutathione => R-S-Cysteinylglycine + L-Glutamate. R-S-Glutathione + H2O <=> R-S-Cysteinylglycine + L-Glutamate (R03916, EC 2.3.2.2). Catalysed by gamma-glutamyltranspeptidase / glutathione hydrolase: ggt.
* R-S-Cysteinylglycine => S-Substituted L-cysteine + Glycine. R-S-Cysteinylglycine + H2O <=> S-Substituted L-cysteine + Glycine (R04951, EC 3.4.11.1). Catalysed by leucyl aminopeptidase: pepA.
* NADP+ => NADPH. 6-Phospho-D-gluconate + NADP+ <=> D-Ribulose 5-phosphate + CO2 + NADPH + H+ (R01528, EC 1.1.1.44). Catalysed by 6-phosphogluconate dehydrogenase: gndA (CA12_41200).
* NADP+ => NADPH. beta-D-Glucose 6-phosphate + NADP+ <=> D-Glucono-1,5-lactone 6-phosphate + NADPH + H+ (R02736, EC 1.1.1.363, 1.1.1.49). Catalysed by glucose-6-phosphate 1-dehydrogenase: zwf (CA12_01770).
